Organism: Tenderia electrophaga (SeqCode). Proteins placed by automatic annotation (unreviewed entries).

Member: glycerol-3-phosphate dehydrogenase [NAD(P)(+)] (EC 1.1.1.94); glycerol-3-phosphate dehydrogenase (NAD(+)) (EC 1.1.1.8). Genes: gpsA (Tel_16120, A0A0S2THE6)
  sn-glycerol 3-phosphate + NAD(+) = dihydroxyacetone phosphate + NADH + H(+) [RHEA:11092]
  sn-glycerol 3-phosphate + NADP(+) = dihydroxyacetone phosphate + NADPH + H(+) [RHEA:11096]

Pathway: glycerophospholipid metabolism (membrane lipid metabolism) in Tenderia electrophaga (SeqCode).
